Organism: Corynebacterium jeikeium K411. Proteins placed by automatic annotation (unreviewed entries).

Sub-pathway: L-histidine from 5-phospho-alpha-D-ribose 1-diphosphate
Step 2 of 9: phosphoribosyl-ATP diphosphatase (EC 3.6.1.31). Genes: hisE (jk0953, Q4JVP0)
  1-(5-phospho-beta-D-ribosyl)-ATP + H2O = 1-(5-phospho-beta-D-ribosyl)-5'-AMP + diphosphate + H(+) [RHEA:22828]

Pathway: L-histidine biosynthesis (amino-acid biosynthesis) in Corynebacterium jeikeium K411.
